# Melanogenesis - Pygoscelis adeliae (Adelie penguin)
KEGG pathway padl04916
Organism: Pygoscelis adeliae (Adelie penguin) (Eukaryotes > Animals > Birds > other Neoaves)
Genes are placed on KEGG's reference pathway by orthology. The organism may not use every step.
Class: Organismal Systems > Endocrine system

Cutaneous melanin pigment plays a critical role in camouflage, mimicry, social communication, and protection against harmful effects of solar radiation. Melanogenesis is under complex regulatory control by multiple agents. The most important positive regulator of melanogenesis is the MC1 receptor with its ligands melanocortic peptides. MC1R activates the cyclic AMP (cAMP) response-element binding protein (CREB). Increased expression of MITF and its activation by phosphorylation (P) stimulate the transcription of tyrosinase (TYR), tyrosinase-related protein 1 (TYRP1), and dopachrome tautomerase (DCT), which produce melanin. Melanin synthesis takes place within specialized intracellular organelles named melanosomes. Melanin-containing melanosomes then move from the perinuclear region to the dendrite tips and are transferred to keratinocytes by a still not well-characterized mechanism.

[Interactions and regulation (reference wiring, genes placed by orthology)]
- GNAS activates ADCY1 group (ADCY1, ADCY2, ADCY5, ADCY7, ADCY8, ADCY9).
- WNT2 group (WNT2, WNT2B, WNT3, WNT3A, WNT4, WNT5B, WNT5A, WNT6, WNT7B, WNT7A, WNT8B, WNT8A, WNT9B, WNT9A, WNT10A, WNT11, WNT16, 103921994 [WNT4], 103922005 [WNT4], 103919182 [WNT11]) activates FZD2 group (FZD2, FZD3, FZD4, FZD5, FZD6, FZD1, FZD7, FZD10, FZD9) by phosphorylation.
- FZD2 group activates GNAO1/GNAQ by phosphorylation.
- GNAO1/GNAQ activates DVL1/DVL3 by phosphorylation.
- DVL1/DVL3 inhibits GSK3B.
- GSK3B inhibits CTNNB1 by phosphorylation.
- CTNNB1 activates TCF7/TCF7L2/LEF1.
- TCF7/TCF7L2/LEF1 induces expression of MITF.
- PRKACB activates the complex of EP300/CREBBP + CREB1 group (CREB1, CREB3L1, CREB3L2, 103926010 [CREB3]) by phosphorylation.
- The complex of EP300/CREBBP + CREB1 group induces expression of MITF.
- KITLG activates KIT.
- KIT activates HRAS/KRAS/NRAS.
- HRAS/KRAS/NRAS activates RAF1.
- RAF1 activates MAP2K1/MAP2K2 by phosphorylation.
- MAP2K1/MAP2K2 activates MAPK1 by phosphorylation.
- MAPK1 activates MITF by phosphorylation.
- MITF induces expression of TYR, TYRP1 and DCT.
- EDN1 activates EDNRB/103925891 [EDNRB].
- EDNRB/103925891 [EDNRB] activates GNAO1 group (GNAO1, GNAI1, 103917177 [GNAI], 103924080 [GNAI], 103924081 [GNAI]).
- GNAO1 group activates PLCB4/PLCB1/PLCB2.
- PLCB4/PLCB1/PLCB2 is linked to CALM1 group (CALM1, CALM2, CALML4, 103922825 [CALM]) via Calcium cation.
- PLCB4/PLCB1/PLCB2 is linked to PRKCA/PRKCB via Diacylglycerol.
- CALM1 group activates CAMK2G/CAMK2A/CAMK2D.
- PRKCA/PRKCB acts indirectly on PRKACB.
- PRKCB activates TYR by phosphorylation.

[Genes]
- CALM1 (103912997): LOW QUALITY PROTEIN: calmodulin [K02183]
- PLCB4 (103913124): 1-phosphatidylinositol 4,5-bisphosphate phosphodiesterase beta-4 isoform X1 [K05858; EC 3.1.4.11]
- PLCB1 (103913125): 1-phosphatidylinositol 4,5-bisphosphate phosphodiesterase beta-1 [K05858; EC 3.1.4.11]
- FZD3 (103913242): frizzled-3 [K02329]
- ADCY7 (103913801): adenylate cyclase type 7 [K08047; EC 4.6.1.1]
- GNAO1 (103914207): guanine nucleotide-binding protein G(o) subunit alpha [K04534]
- CALM2 (103914306): calmodulin [K02183]
- FZD10 (103914342): frizzled-10 [K02842]
- CTNNB1 (103914490): catenin beta-1 [K02105]
- KITLG (103914682): kit ligand [K05461]
- CALML4 (103914806): calmodulin-like protein 4 [K02183]
- MAP2K1 (103914812): dual specificity mitogen-activated protein kinase kinase 1 [K04368; EC 2.7.12.2]
- EP300 (103915110): histone acetyltransferase p300 [K04498; EC 2.3.1.48]
- ADCY2 (103915154): adenylate cyclase type 2 [K08042; EC 4.6.1.1]
- WNT11 (103915171): protein Wnt-11 [K01384]
- RAF1 (103915210): RAF proto-oncogene serine/threonine-protein kinase isoform X1 [K04366; EC 2.7.11.1]
- WNT8B (103915555): LOW QUALITY PROTEIN: protein Wnt-8b [K00714]
- CAMK2G (103915611): calcium/calmodulin-dependent protein kinase type II subunit gamma [K04515; EC 2.7.11.17]
- WNT8A (103915763): protein Wnt-8a [K00714]
- CAMK2A (103915821): calcium/calmodulin-dependent protein kinase type II subunit alpha [K04515; EC 2.7.11.17]
- TCF7 (103915850): transcription factor 7 [K02620]
- FZD6 (103916142): LOW QUALITY PROTEIN: frizzled-6 [K02376]
- ADCY1 (103916246): adenylate cyclase type 1 [K08041; EC 4.6.1.1]
- ADCY8 (103916382): LOW QUALITY PROTEIN: adenylate cyclase type 8 [K08048; EC 4.6.1.1]
- HRAS (103916453): GTPase HRas [K02833]
- FZD4 (103916462): frizzled-4 [K02354]
- MAP2K2 (103916484): dual specificity mitogen-activated protein kinase kinase 2 [K04369; EC 2.7.12.2]
- FZD9 (103916618): frizzled-9 [K02842]
- WNT7B (103916628): protein Wnt-7b isoform X1 [K00572]
- PRKCA (103916720): protein kinase C alpha type [K02677; EC 2.7.11.13]
- WNT2 (103917006): protein Wnt-2 [K00182]
- 103917177: guanine nucleotide-binding protein G(i) subunit alpha [K04630]
- CREBBP (103917529): CREB-binding protein [K04498; EC 2.3.1.48]
- ADCY9 (103917604): adenylate cyclase type 9 [K08049; EC 4.6.1.1]
- WNT6 (103917663): protein Wnt-6 [K00445]
- WNT10A (103917681): protein Wnt-10a [K01357]
- DVL1 (103917945): segment polarity protein dishevelled homolog DVL-1 [K02353]
- DCT (103918279): L-dopachrome tautomerase [K01827; EC 5.3.3.12]
- TCF7L2 (103918670): transcription factor 7-like 2 [K04491]
- EDN1 (103919091): endothelin-1 [K16366]
- 103919182: wingless-type MMTV integration site family, member 11 [K01384]
- GNAS (103919293): guanine nucleotide-binding protein G(s) subunit alpha isoform X1 [K04632]
- LEF1 (103919538): LOW QUALITY PROTEIN: lymphoid enhancer-binding factor 1 [K04492]
- ADCY5 (103919638): LOW QUALITY PROTEIN: adenylate cyclase type 5 [K08045; EC 4.6.1.1]
- TYRP1 (103920349): 5,6-dihydroxyindole-2-carboxylic acid oxidase [K00506; EC 1.14.18.-]
- GNAQ (103920383): guanine nucleotide-binding protein G(q) subunit alpha [K04634]
- GNAI1 (103920595): guanine nucleotide-binding protein G(i) subunit alpha-1 [K04630]
- WNT3 (103920628): proto-oncogene Wnt-3 [K00312]
- WNT9B (103920640): protein Wnt-9b [K01064]
- CREB3L1 (103921718): cyclic AMP-responsive element-binding protein 3-like protein 1 [K09048]
- MITF (103921793): microphthalmia-associated transcription factor isoform X1 [K09455]
- PRKCB (103921911): LOW QUALITY PROTEIN: protein kinase C beta type [K19662; EC 2.7.11.13]
- FZD2 (103921923): frizzled-2 [K02235]
- 103921994: wingless-type MMTV integration site family, member 4 [K00408]
- 103922005: wingless-type MMTV integration site family, member 4 [K00408]
- GSK3B (103922243): glycogen synthase kinase-3 beta [K03083; EC 2.7.11.26]
- FZD1 (103922446): frizzled-1 [K02432]
- MAPK1 (103922585): LOW QUALITY PROTEIN: mitogen-activated protein kinase 1 [K04371; EC 2.7.11.24]
- 103922825: calmodulin, striated muscle [K02183]
- DVL3 (103922964): segment polarity protein dishevelled homolog DVL-3 [K02353]
- WNT2B (103923556): protein Wnt-2b [K00182]
- NRAS (103923578): GTPase NRas [K07828]
- CREB1 (103923613): cyclic AMP-responsive element-binding protein 1 [K05870]
- EDNRB (103923691): endothelin B receptor [K04198]
- WNT16 (103923858): protein Wnt-16 [K01558]
- 103924080: guanine nucleotide-binding protein G(i) subunit alpha [K04630]
- 103924081: guanine nucleotide-binding protein G(i) subunit alpha [K04630]
- WNT7A (103924109): protein Wnt-7a [K00572]
- KRAS (103924322): GTPase KRas isoform X1 [K07827]
- WNT5B (103924369): LOW QUALITY PROTEIN: protein Wnt-5b [K00444]
- FZD7 (103924411): frizzled-7 [K02432]
- FZD5 (103924432): LOW QUALITY PROTEIN: frizzled-5 [K02375]
- CREB3L2 (103924510): cyclic AMP-responsive element-binding protein 3-like protein 2 [K09048]
- WNT9A (103924706): protein Wnt-9a [K01064]
- WNT3A (103924707): protein Wnt-3a [K00312]
- PLCB2 (103924964): 1-phosphatidylinositol 4,5-bisphosphate phosphodiesterase beta-2 isoform X1 [K05858; EC 3.1.4.11]
- PRKACB (103925217): cAMP-dependent protein kinase catalytic subunit beta [K04345; EC 2.7.11.11]
- WNT4 (103925406): protein Wnt-4 [K00408]
- WNT5A (103925486): protein Wnt-5a [K00444]
- 103925891: endothelin B receptor-like [K04198]
- 103926010: cyclic AMP-responsive element-binding protein 3-like protein 3 [K09048]
- TYR (103926027): tyrosinase [K00505; EC 1.14.18.1]
- CAMK2D (103926125): calcium/calmodulin-dependent protein kinase type II subunit delta [K04515; EC 2.7.11.17]
- KIT (103926350): mast/stem cell growth factor receptor Kit [K05091; EC 2.7.10.1]

[Compounds on the reference map, across all species]
Calcium cation; L-Tyrosine; Diacylglycerol; 3',5'-Cyclic AMP; D-myo-Inositol 1,4,5-trisphosphate; Melanin

[Related pathways]
- Tyrosine metabolism; MAPK signaling pathway; Wnt signaling pathway
